Pathway: Lysine biosynthesis - Thiopseudomonas alkaliphila
KEGG pathway pbb00300
Organism: Thiopseudomonas alkaliphila (Prokaryotes > Bacteria > other Gammaproteobacteria > Thiopseudomonas)
Derived from the reference map by orthology, which does not show that the pathway is active here.
Class: Metabolism > Amino acid metabolism

[Lysine biosynthesis, DAP dehydrogenase pathway, aspartate => lysine (module M00526, complete in this genome)]
1. L-Aspartate => 4-Phospho-L-aspartate. ATP + L-Aspartate <=> ADP + 4-Phospho-L-aspartate (R00480, EC 2.7.2.4). Catalysed by aspartate kinase: AKN87_04315.
2. 4-Phospho-L-aspartate => L-Aspartate 4-semialdehyde. L-Aspartate 4-semialdehyde + Orthophosphate + NADP+ <=> 4-Phospho-L-aspartate + NADPH + H+ (R02291, EC 1.2.1.11). Catalysed by aspartate-semialdehyde dehydrogenase: AKN87_02295.
3. L-Aspartate 4-semialdehyde => (2S,4S)-4-Hydroxy-2,3,4,5-tetrahydrodipicolinate. L-Aspartate 4-semialdehyde + Pyruvate <=> (2S,4S)-4-Hydroxy-2,3,4,5-tetrahydrodipicolinate + H2O (R10147, EC 4.3.3.7). Catalysed by 4-hydroxy-tetrahydrodipicolinate synthase: AKN87_04455.
4. (2S,4S)-4-Hydroxy-2,3,4,5-tetrahydrodipicolinate => 2,3,4,5-Tetrahydrodipicolinate. 2,3,4,5-Tetrahydrodipicolinate + NAD+ + H2O <=> (2S,4S)-4-Hydroxy-2,3,4,5-tetrahydrodipicolinate + NADH + H+ (R04198, EC 1.17.1.8). Catalysed by 4-hydroxy-tetrahydrodipicolinate reductase: AKN87_11550. Alternatively: 2,3,4,5-Tetrahydrodipicolinate + NADP+ + H2O <=> (2S,4S)-4-Hydroxy-2,3,4,5-tetrahydrodipicolinate + NADPH + H+ (R04199, EC 1.17.1.8). Catalysed by 4-hydroxy-tetrahydrodipicolinate reductase: AKN87_11550.
5. 2,3,4,5-Tetrahydrodipicolinate => L-2-Amino-6-oxoheptanedioate. L-2-Amino-6-oxoheptanedioate <=> 2,3,4,5-Tetrahydrodipicolinate + H2O (R04336). Non-enzymatic.
6. L-2-Amino-6-oxoheptanedioate <=> meso-2,6-Diaminoheptanedioate. meso-2,6-Diaminoheptanedioate + NADP+ + H2O <=> L-2-Amino-6-oxoheptanedioate + Ammonia + NADPH + H+ (R02755, EC 1.4.1.16). Catalysed by diaminopimelate dehydrogenase: AKN87_06490.
7. meso-2,6-Diaminoheptanedioate => L-Lysine. meso-2,6-Diaminoheptanedioate <=> L-Lysine + CO2 (R00451, EC 4.1.1.20). Catalysed by diaminopimelate decarboxylase: AKN87_05810.

[Lysine biosynthesis, succinyl-DAP pathway, aspartate => lysine (module M00016, partly present)]
1. L-Aspartate => 4-Phospho-L-aspartate. Reaction R00480 (AKN87_04315), as in step 1 of module M00526.
2. 4-Phospho-L-aspartate => L-Aspartate 4-semialdehyde. Reaction R02291 (AKN87_02295), as in step 2 of module M00526.
3. L-Aspartate 4-semialdehyde => (2S,4S)-4-Hydroxy-2,3,4,5-tetrahydrodipicolinate. Reaction R10147 (AKN87_04455), as in step 3 of module M00526.
4. (2S,4S)-4-Hydroxy-2,3,4,5-tetrahydrodipicolinate => 2,3,4,5-Tetrahydrodipicolinate. Reaction R04198 (AKN87_11550), as in step 4 of module M00526. Alternatively: Reaction R04199 (AKN87_11550), as in step 4 of module M00526.
5. 2,3,4,5-Tetrahydrodipicolinate => N-Succinyl-2-L-amino-6-oxoheptanedioate. Succinyl-CoA + 2,3,4,5-Tetrahydrodipicolinate + H2O <=> CoA + N-Succinyl-2-L-amino-6-oxoheptanedioate (R04365, EC 2.3.1.117). Catalysed by 2,3,4,5-tetrahydropyridine-2,6-dicarboxylate N-succinyltransferase: AKN87_04085.
6. N-Succinyl-2-L-amino-6-oxoheptanedioate <=> N-Succinyl-LL-2,6-diaminoheptanedioate. N-Succinyl-LL-2,6-diaminoheptanedioate + 2-Oxoglutarate <=> N-Succinyl-2-L-amino-6-oxoheptanedioate + L-Glutamate (R04475, EC 2.6.1.17). Catalysed by acetylornithine/N-succinyldiaminopimelate aminotransferase: AKN87_09280.
7. N-Succinyl-LL-2,6-diaminoheptanedioate => LL-2,6-Diaminoheptanedioate. Reaction R02734. No gene is listed for this step.
8. LL-2,6-Diaminoheptanedioate <=> meso-2,6-Diaminoheptanedioate. Reaction R02735. No gene is listed for this step.
9. meso-2,6-Diaminoheptanedioate => L-Lysine. Reaction R00451 (AKN87_05810), as in step 7 of module M00526.

[Further reactions]
2-Oxoadipate <=> L-2-Aminoadipate. L-2-Aminoadipate + 2-Oxoglutarate <=> 2-Oxoadipate + L-Glutamate (R01939, EC 2.6.1.39). Catalysed by 2-aminoadipate transaminase: AKN87_06615.
meso-2,6-Diaminoheptanedioate => UDP-N-acetylmuramoyl-L-alanyl-gamma-D-glutamyl-meso-2,6-diaminopimelate. ATP + UDP-N-acetylmuramoyl-L-alanyl-D-glutamate + meso-2,6-Diaminoheptanedioate <=> ADP + Orthophosphate + UDP-N-acetylmuramoyl-L-alanyl-gamma-D-glutamyl-meso-2,6-diaminopimelate (R02788, EC 6.3.2.13). Catalysed by UDP-N-acetylmuramoyl-L-alanyl-D-glutamate--2,6-diaminopimelate ligase: AKN87_00320.
UDP-N-acetylmuramoyl-L-alanyl-gamma-D-glutamyl-meso-2,6-diaminopimelate => UDP-N-acetylmuramoyl-L-alanyl-D-glutamyl-6-carboxy-L-lysyl-D-alanyl-D-alanine. ATP + UDP-N-acetylmuramoyl-L-alanyl-gamma-D-glutamyl-meso-2,6-diaminopimelate + D-Alanyl-D-alanine <=> ADP + Orthophosphate + UDP-N-acetylmuramoyl-L-alanyl-D-glutamyl-6-carboxy-L-lysyl-D-alanyl-D-alanine (R04617, EC 6.3.2.10). Catalysed by UDP-N-acetylmuramoyl-tripeptide--D-alanyl-D-alanine ligase: AKN87_00325.
L-Homoserine <=> L-Aspartate 4-semialdehyde. L-Homoserine + NAD+ <=> L-Aspartate 4-semialdehyde + NADH + H+ (R01773, EC 1.1.1.3). Catalysed by homoserine dehydrogenase: AKN87_04120.
L-Homoserine <=> L-Aspartate 4-semialdehyde. L-Homoserine + NADP+ <=> L-Aspartate 4-semialdehyde + NADPH + H+ (R01775, EC 1.1.1.3). Catalysed by homoserine dehydrogenase: AKN87_04120.

[Modules complete in this genome]
Lysine biosynthesis, DAP dehydrogenase pathway, aspartate => lysine (M00526)
